MapMan bin: Protein biosynthesis > aminoacyl-tRNA synthetase activities > glutamyl-tRNA-dependent amidotransferase complex > component GatA
Species: Oryza sativa ssp. japonica
Database: MapMan bin assignment (PLAZA 5.0)
Identifier: 17.2.8.1
Parent bin: Protein biosynthesis > aminoacyl-tRNA synthetase activities > glutamyl-tRNA-dependent amidotransferase complex

Genes assigned to this bin (1):
- GATA
